# Glycine, serine and threonine metabolism - Litorilituus sediminis
KEGG pathway lsd00260
Organism: Litorilituus sediminis (Prokaryotes > Bacteria > other Gammaproteobacteria > Litorilituus)
Projected from a reference pathway through KEGG orthologs, so not all of it need apply to this organism.
Class: Metabolism > Amino acid metabolism

Serine is derived from 3-phospho-D-glycerate, an intermediate of glycolysis, and glycine is derived from serine. Threonine is an essential amino acid, which animals cannot synthesize. In bacteria and plants, threonine is derived from aspartate.

## Threonine biosynthesis, aspartate => homoserine => threonine (module M00018, complete in this genome)
(1) L-Aspartate => 4-Phospho-L-aspartate. ATP + L-Aspartate <=> ADP + 4-Phospho-L-aspartate (R00480, EC 2.7.2.4). Catalysed by aspartate kinase: lysC (EMK97_01390); bifunctional aspartokinase / homoserine dehydrogenase 1: EMK97_08415; bifunctional aspartokinase / homoserine dehydrogenase 2: EMK97_09220.
(2) 4-Phospho-L-aspartate => L-Aspartate 4-semialdehyde. L-Aspartate 4-semialdehyde + Orthophosphate + NADP+ <=> 4-Phospho-L-aspartate + NADPH + H+ (R02291, EC 1.2.1.11). Catalysed by aspartate-semialdehyde dehydrogenase: EMK97_17540.
(3) L-Aspartate 4-semialdehyde <=> L-Homoserine. L-Homoserine + NAD+ <=> L-Aspartate 4-semialdehyde + NADH + H+ (R01773, EC 1.1.1.3). Catalysed by bifunctional aspartokinase / homoserine dehydrogenase 1: EMK97_08415; bifunctional aspartokinase / homoserine dehydrogenase 2: EMK97_09220. Alternatively: L-Homoserine + NADP+ <=> L-Aspartate 4-semialdehyde + NADPH + H+ (R01775, EC 1.1.1.3). Catalysed by bifunctional aspartokinase / homoserine dehydrogenase 1: EMK97_08415; bifunctional aspartokinase / homoserine dehydrogenase 2: EMK97_09220.
(4) L-Homoserine => O-Phospho-L-homoserine. ATP + L-Homoserine <=> ADP + O-Phospho-L-homoserine (R01771, EC 2.7.1.39). Catalysed by homoserine kinase: EMK97_08410.
(5) O-Phospho-L-homoserine => L-Threonine. O-Phospho-L-homoserine + H2O <=> L-Threonine + Orthophosphate (R01466, EC 4.2.3.1). Catalysed by threonine synthase: EMK97_08405.

## Serine biosynthesis, glycerate-3P => serine (module M00020, complete in this genome)
(1) 3-Phospho-D-glycerate <=> 3-Phosphonooxypyruvate. 3-Phospho-D-glycerate + NAD+ <=> 3-Phosphonooxypyruvate + NADH + H+ (R01513, EC 1.1.1.95). Catalysed by D-3-phosphoglycerate dehydrogenase / 2-oxoglutarate reductase: EMK97_05240.
(2) 3-Phosphonooxypyruvate <=> O-Phospho-L-serine. O-Phospho-L-serine + 2-Oxoglutarate <=> 3-Phosphonooxypyruvate + L-Glutamate (R04173, EC 2.6.1.52). Catalysed by phosphoserine aminotransferase: serC (EMK97_01880).
(3) O-Phospho-L-serine => L-Serine. O-Phospho-L-serine + H2O <=> L-Serine + Orthophosphate (R00582, EC 3.1.3.3). Catalysed by phosphoserine phosphatase: serB (EMK97_06810).

## Glycine cleavage system (module M00621, complete in this genome)
(1) Glycine + Lipoylprotein <=> [Protein]-S8-aminomethyldihydrolipoyllysine + CO2 (R03425, EC 1.4.4.2). Catalysed by glycine cleavage system P protein (glycine dehydrogenase): EMK97_16630.
(2) [Protein]-S8-aminomethyldihydrolipoyllysine + Tetrahydrofolate <=> Dihydrolipoylprotein + 5,10-Methylenetetrahydrofolate + Ammonia (R04125, EC 2.1.2.10). Catalysed by glycine cleavage system T protein (aminomethyltransferase): gcvT (EMK97_16620).
(3) Dihydrolipoylprotein => Lipoylprotein. Dihydrolipoylprotein + NAD+ <=> Lipoylprotein + NADH + H+ (R03815, EC 1.8.1.4). Catalysed by dihydrolipoyl dehydrogenase: lpdA (EMK97_10230).
(4) From the substrate of step 2: Glycine + Tetrahydrofolate => Ammonia + 5,10-Methylenetetrahydrofolate. Glycine + Tetrahydrofolate + NAD+ <=> 5,10-Methylenetetrahydrofolate + Ammonia + CO2 + NADH + H+ (R01221, EC 1.4.1.27). Catalysed by glycine cleavage system P protein (glycine dehydrogenase): EMK97_16630; dihydrolipoyl dehydrogenase: lpdA; glycine cleavage system T protein (aminomethyltransferase): gcvT; glycine cleavage system H protein: gcvH (EMK97_16625).

## Further reactions
  Glycine <=> L-Serine. 5,10-Methylenetetrahydrofolate + Glycine + H2O <=> Tetrahydrofolate + L-Serine (R00945, EC 2.1.2.1). Catalysed by glycine hydroxymethyltransferase: EMK97_07505.
  L-Serine => Pyruvate. L-Serine <=> Pyruvate + Ammonia (R00220, EC 4.3.1.17, 4.3.1.19). Catalysed by L-serine dehydratase: EMK97_18185; threonine dehydratase: ilvA (EMK97_10450).
  Glycine <=> L-2-Amino-3-oxobutanoic acid. Acetyl-CoA + Glycine <=> CoA + L-2-Amino-3-oxobutanoic acid (R00371, EC 2.3.1.29). Catalysed by glycine C-acetyltransferase: EMK97_10775.
  Glycine <=> Glyoxylate. Glycine + 2-Oxoglutarate <=> Glyoxylate + L-Glutamate (R00372, EC 2.6.1.44). Catalysed by alanine-glyoxylate transaminase / serine-glyoxylate transaminase / serine-pyruvate transaminase: EMK97_04085.
  L-Threonine => 2-Oxobutanoate. L-Threonine <=> 2-Oxobutanoate + Ammonia (R00996, EC 4.3.1.19). Catalysed by threonine dehydratase: ilvA.
  L-Threonine => L-2-Amino-3-oxobutanoic acid. L-Threonine + NAD+ <=> L-2-Amino-3-oxobutanoic acid + NADH + H+ (R01465, EC 1.1.1.103). Catalysed by threonine 3-dehydrogenase: EMK97_10770.
  L-Serine <=> Hydroxypyruvate. L-Serine + Pyruvate <=> Hydroxypyruvate + L-Alanine (R00585, EC 2.6.1.51). Catalysed by alanine-glyoxylate transaminase / serine-glyoxylate transaminase / serine-pyruvate transaminase: EMK97_04085.
  L-Serine <=> Glycine. L-Serine + Glyoxylate <=> Hydroxypyruvate + Glycine (R00588, EC 2.6.1.45). Catalysed by alanine-glyoxylate transaminase / serine-glyoxylate transaminase / serine-pyruvate transaminase: EMK97_04085.
  L-Serine => Phosphatidylserine. CDP-diacylglycerol + L-Serine <=> CMP + Phosphatidylserine (R01800, EC 2.7.8.8). Catalysed by CDP-diacylglycerol---serine O-phosphatidyltransferase: EMK97_08695.
  L-Serine => L-Tryptophan. L-Serine + Indoleglycerol phosphate <=> L-Tryptophan + D-Glyceraldehyde 3-phosphate + H2O (R02722, EC 4.2.1.20). Catalysed by tryptophan synthase alpha chain: EMK97_18640; tryptophan synthase beta chain: trpB (EMK97_18645).
  D-Glycerate <=> Hydroxypyruvate. D-Glycerate + NAD+ <=> Hydroxypyruvate + NADH + H+ (R01388, EC 1.1.1.29). Catalysed by glycerate dehydrogenase: EMK97_08380.
  D-Glycerate => 3-Phospho-D-glycerate. ATP + D-Glycerate <=> ADP + 3-Phospho-D-glycerate (R01514, EC 2.7.1.31). Catalysed by D-glycerate 3-kinase: EMK97_01485.
  2-Phospho-D-glycerate <=> 3-Phospho-D-glycerate (R01518, EC 5.4.2.12). Catalysed by 2,3-bisphosphoglycerate-independent phosphoglycerate mutase: EMK97_13400.

## Compounds on the reference map, across all species
CO2; Ammonia; Pyruvate; Glycine; Glyoxylate; L-Aspartate; L-Serine; L-Tryptophan; L-Cysteine; Tetrahydrofolate; 2-Oxobutanoate; Choline; 5,10-Methylenetetrahydrofolate; Hydroxypyruvate; L-Threonine; 3-Phospho-D-glycerate; Sarcosine; D-Glycerate; L-Homoserine; Creatine; 5-Aminolevulinate; L-Aspartate 4-semialdehyde; Methylglyoxal; Betaine aldehyde; Guanidinoacetate; 2-Phospho-D-glycerate; Betaine; D-Serine; 1,3-Diaminopropane; O-Phospho-L-serine; N,N-Dimethylglycine; O-Phospho-L-homoserine; [Protein]-S8-aminomethyldihydrolipoyllysine; Aminoacetone; Lipoylprotein; L-Cystathionine; Phosphatidylserine; Dihydrolipoylprotein; 4-Phospho-L-aspartate; (R)-1-Aminopropan-2-ol; 3-Phosphonooxypyruvate; L-2,4-Diaminobutanoate; L-2-Amino-3-oxobutanoic acid; L-Allothreonine; Ectoine; N(gamma)-Acetyldiaminobutyrate; 5-Hydroxyectoine; N(alpha)-Acetyl-L-2,4-diaminobutyrate

## Modules complete in this genome
  Serine biosynthesis, glycerate-3P => serine (M00020)
  Threonine biosynthesis, aspartate => homoserine => threonine (M00018)
  Glycine cleavage system (M00621)

## Related pathways
  Glycolysis / Gluconeogenesis; Citrate cycle (TCA cycle); Purine metabolism; Alanine, aspartate and glutamate metabolism; Cysteine and methionine metabolism; Valine, leucine and isoleucine biosynthesis; Lysine biosynthesis; Arginine and proline metabolism; Cyanoamino acid metabolism; D-Amino acid metabolism; Glycerophospholipid metabolism; Sphingolipid metabolism; Pyruvate metabolism; Glyoxylate and dicarboxylate metabolism; Propanoate metabolism; Methane metabolism; Porphyrin metabolism; Sulfur metabolism
